Organism: Natronincola peptidivorans. Proteins placed by automatic annotation (unreviewed entries).

Member: ethanolamine ammonia-lyase (EC 4.3.1.7). Genes: eutB (SAMN05660297_02559, A0A1I0EUP1), eutC (SAMN05660297_02560, A0A1I0EUR2)
  ethanolamine = acetaldehyde + NH4(+) [RHEA:15313]

Pathway: ethanolamine degradation (amine and polyamine degradation) in Natronincola peptidivorans.
